Polycyclic aromatic hydrocarbon degradation in Tuber melanosporum (strain Mel28)
Subsystem of Path2Models BMID000000141477, a genome-scale metabolic model of Tuber melanosporum (strain Mel28). It holds 2 reactions and 3 genes.
The model assigns no subsystems; reactions are grouped by the KEGG pathway of their KEGG reaction, so a group may be only a fragment of its pathway. Arrows are two-way because the pipeline did not curate directions.

- 2 H(+) + NADH(2-) + salicylate + dioxygen <=> CO(2) + catechol + H2O + NAD(+) in the intracellular. salicylate,NADH:oxygen oxidoreductase (1-hydroxylating, decarboxylating) (EC 1.14.13.1), encoded by GSTUM_00002943001 or GSTUM_00003194001 or GSTUM_00007846001. KEGG R00818.
- 2 H(+) + NADH(2-) + 1-hydroxy-2-naphthoate + dioxygen <=> CO(2) + H2O + NAD(+) + naphthalene-1,2-diol in the intracellular. 1-hydroxy-2-naphthoate,NADH:oxygen oxidoreductase (2-hydroxylating, decarboxylating) (EC 1.14.13.1, 1.14.13.135), encoded by GSTUM_00002943001 or GSTUM_00003194001 or GSTUM_00007846001. KEGG R05632.

Genes: GSTUM_00002943001, GSTUM_00003194001, GSTUM_00007846001